Regulon: BnaA03g02000D targets
Species: Brassica napus
Database: PlantRegMap
Method: promoter motif matches that lie in conserved elements or pass the FunTFBS conservation filter

Targets with a functional binding site (FunTFBS) (1799):
BnaA01g00890D, BnaA01g01120D, BnaA01g01920D, BnaA01g01930D, BnaA01g02280D, BnaA01g02450D, BnaA01g02930D, BnaA01g03050D, BnaA01g03230D, BnaA01g04770D, BnaA01g05380D, BNAA01G05730D, BnaA01g06280D, BnaA01g06590D, BnaA01g07140D, BnaA01g07960D, BnaA01g08300D, BnaA01g08640D, BnaA01g08860D, BnaA01g09250D, BnaA01g09260D, BnaA01g10360D, BnaA01g10370D, BnaA01g12470D, BnaA01g12480D,
BnaA01g14200D, BnaA01g14540D, BnaA01g15170D, BnaA01g15180D, BnaA01g15760D, BnaA01g15960D, BnaA01g16960D, BnaA01g17600D, BnaA01g17700D, BnaA01g17960D, BnaA01g18890D, BnaA01g19150D, BnaA01g19680D, BnaA01g19970D, BnaA01g19980D, BnaA01g20000D, BnaA01g20770D, BnaA01g21080D, BnaA01g24280D, BnaA01g25030D, BnaA01g25060D, BnaA01g25390D, BnaA01g25650D, BnaA01g25720D, BnaA01g25910D,
BnaA01g26190D, BnaA01g26750D, BnaA01g26790D, BnaA01g27280D, BnaA01g27640D, BnaA01g29570D, BnaA01g29610D, BnaA01g30580D, BnaA01g32060D, BnaA01g33310D, BnaA01g36990D, BnaA02g00180D, BnaA02g01040D, BnaA02g01330D, BnaA02g01350D, BnaA02g01830D, BnaA02g01860D, BnaA02g02390D, BnaA02g02930D, BnaA02g03270D, BnaA02g04260D, BnaA02g04500D, BnaA02g05540D, BnaA02g05570D, BnaA02g05670D,
BnaA02g06330D, BnaA02g06340D, BnaA02g07180D, BnaA02g08920D, BnaA02g09870D, BnaA02g10000D, BnaA02g10010D, BnaA02g10830D, BnaA02g11740D, BnaA02g12660D, BnaA02g14180D, BnaA02g14770D, BnaA02g15050D, BnaA02g15350D, BnaA02g15400D, BnaA02g16450D, BnaA02g17810D, BnaA02g18850D, BnaA02g19170D, BnaA02g19940D, BnaA02g20440D, BnaA02g20470D, BNAA02G21600D, BnaA02g22210D, BnaA02g23030D,
BnaA02g23250D, BnaA02g23590D, BnaA02g24970D, BnaA02g26360D, BnaA02g28050D, BnaA02g28060D, BnaA02g28080D, BnaA02g28640D, BnaA02g28850D, BnaA02g28890D, BnaA02g29820D, BnaA02g30590D, BnaA02g30810D, BnaA02g33000D, BnaA02g33540D, BnaA02g33940D, BnaA02g33950D, BnaA02g34210D, BnaA02g35560D, BnaA02g35820D, BnaA02g35830D, BnaA02g35860D, BnaA02g36310D, BnaA02g36320D, BnaA02g36430D,
BnaA02g37160D, BnaA03g01590D, BnaA03g01850D, BnaA03g01980D, BnaA03g03020D, BnaA03g03730D, BnaA03g04120D, BnaA03g05310D, BnaA03g05760D, BnaA03g05800D, BnaA03g06720D, BnaA03g06770D, BnaA03g07120D, BnaA03g07140D, BnaA03g07550D, BnaA03g07990D, BnaA03g08250D, BnaA03g08480D, BnaA03g08890D, BnaA03g09400D, BnaA03g09740D, BnaA03g10650D, BnaA03g11090D, BnaA03g12250D, BnaA03g12260D,
BnaA03g12270D, BnaA03g13490D, BnaA03g13760D, BnaA03g13970D, BnaA03g14320D, BnaA03g14740D, BnaA03g16080D, BnaA03g16400D, BnaA03g16410D, BnaA03g16430D, BnaA03g16600D, BnaA03g17020D, BnaA03g17460D, BnaA03g17680D, BnaA03g17740D, BnaA03g17850D, BnaA03g17980D, BnaA03g17990D, BnaA03g18310D, BnaA03g18340D, BnaA03g18540D, BnaA03g18910D, BnaA03g20560D, BnaA03g20750D, BnaA03g20960D,
BnaA03g22400D, BnaA03g22800D, BnaA03g22860D, BnaA03g22970D, BnaA03g23030D, BnaA03g23720D, BnaA03g23950D, BnaA03g24720D, BnaA03g26560D, BnaA03g26580D, BnaA03g27280D, BnaA03g27370D, BnaA03g28230D, BnaA03g28670D, BnaA03g29410D, BnaA03g29670D, BnaA03g30070D, BnaA03g30420D, BnaA03g30570D, BnaA03g30620D, BnaA03g30750D, BnaA03g31340D, BnaA03g31900D, BnaA03g32290D, BnaA03g32750D,
BnaA03g33800D, BnaA03g34280D, BNAA03G34590D, BnaA03g35070D, BnaA03g35090D, BnaA03g35240D, BnaA03g35410D, BnaA03g35530D, BnaA03g36030D, BnaA03g36040D, BnaA03g36100D, BnaA03g38540D, BnaA03g39760D, BnaA03g40320D, BnaA03g40760D, BnaA03g40770D, BnaA03g41410D, BnaA03g42360D, BnaA03g42550D, BnaA03g43340D, BnaA03g44650D, BnaA03g45620D, BnaA03g45700D, BnaA03g47490D, BnaA03g47500D,
BnaA03g47560D, BnaA03g48320D, BnaA03g49360D, BnaA03g49710D, BnaA03g49810D, BnaA03g49820D, BnaA03g50530D, BnaA03g50800D, BnaA03g50990D, BnaA03g51460D, BnaA03g51910D, BnaA03g52670D, BnaA03g54440D, BnaA03g54790D, BnaA03g55010D, BnaA03g55320D, BnaA03g55790D, BnaA03g56070D, BnaA03g57980D, BnaA03g59470D, BnaA03g59530D, BnaA03g60120D, BnaA03g60570D, BnaA04g00080D, BnaA04g00090D,
BnaA04g00360D, BnaA04g00370D, BnaA04g02330D, BnaA04g02520D, BnaA04g03290D, BnaA04g03520D, BnaA04g04310D, BnaA04g05380D, BnaA04g05680D, BnaA04g06230D, BnaA04g06390D, BnaA04g06590D, BnaA04g06670D, BnaA04g07180D, BnaA04g07390D, BnaA04g07440D, BnaA04g10140D, BnaA04g10850D, BnaA04g11910D, BnaA04g12530D, BnaA04g13490D, BnaA04g15100D, BnaA04g15200D, BnaA04g17290D, BnaA04g17630D,
BnaA04g18570D, BnaA04g18840D, BnaA04g19080D, BnaA04g19110D, BnaA04g20930D, BnaA04g20960D, BnaA04g21380D, BnaA04g21960D, BnaA04g22110D, BnaA04g22120D, BnaA04g22900D, BnaA04g22970D, BnaA04g23160D, BnaA04g23290D, BnaA04g23750D, BnaA04g23780D, BnaA04g24570D, BnaA04g25540D, BnaA04g25600D, BnaA04g26030D, BnaA04g26190D, BnaA04g27740D, BnaA04g28080D, BnaA04g28090D, BnaA04g28170D,
BnaA04g28180D, BnaA04g28190D, BnaA04g28750D, BnaA04g28760D, BnaA05g01230D, BnaA05g01320D, BnaA05g01640D, BnaA05g02080D, BnaA05g03620D, BnaA05g04300D, BnaA05g04450D, BnaA05g04860D, BnaA05g05360D, BnaA05g05450D, BnaA05g05600D, BnaA05g05840D, BnaA05g06050D, BnaA05g06570D, BnaA05g07120D, BnaA05g08110D, BnaA05g08240D, BnaA05g08280D, BnaA05g08290D, BnaA05g08700D, BnaA05g09910D,
BnaA05g10290D, BnaA05g10610D, BnaA05g10640D, BnaA05g11110D, BnaA05g11460D, BnaA05g11900D, BnaA05g13220D, BNAA05G13480D, BnaA05g13520D, BnaA05g14970D, BnaA05g15090D, BnaA05g15290D, BnaA05g16610D, BnaA05g17160D, BnaA05g18580D, BnaA05g19160D, BnaA05g19270D, BnaA05g19320D, BnaA05g19500D, BnaA05g21310D, BnaA05g21410D, BnaA05g21420D, BnaA05g21720D, BnaA05g21800D, BnaA05g22400D,
BnaA05g22660D, BnaA05g23820D, BnaA05g24210D, BnaA05g24320D, BnaA05g24330D, BnaA05g24520D, BnaA05g25020D, BnaA05g25840D, BnaA05g26040D, BnaA05g26950D, BnaA05g27650D, BnaA05g27770D, BnaA05g28690D, BnaA05g28700D, BnaA05g28820D, BnaA05g28830D, BnaA05g28910D, BnaA05g28990D, BnaA05g30090D, BnaA05g30100D, BnaA05g30110D, BnaA05g30450D, BnaA05g31140D, BnaA05g31390D, BnaA05g32350D,
BnaA05g32400D, BnaA05g32470D, BnaA05g33350D, BnaA05g33360D, BnaA05g33380D, BnaA05g34680D, BnaA05g35770D, BnaA05g35980D, BnaA05g36200D, BnaA05g36370D, BnaA05g36410D, BnaA05g36640D, BnaA05g36790D, BnaA06g00730D, BnaA06g01360D, BnaA06g01660D, BnaA06g02020D, BnaA06g02870D, BnaA06g03230D, BnaA06g03530D, BnaA06g03740D, BnaA06g05560D, BnaA06g05580D, BnaA06g06040D, BnaA06g06560D,
BNAA06G06790D, BnaA06g06860D, BnaA06g07940D, BnaA06g08550D, BnaA06g09720D, BnaA06g10520D, BnaA06g10890D, BnaA06g10900D, BnaA06g11020D, BnaA06g13690D, BnaA06g13700D, BnaA06g13990D, BnaA06g14160D, BnaA06g14760D, BnaA06g14840D, BnaA06g15090D, BnaA06g16510D, BnaA06g16730D, BnaA06g17900D, BnaA06g18940D, BnaA06g21030D, BnaA06g22310D, BnaA06g23090D, BnaA06g23100D, BnaA06g23220D,
BnaA06g24120D, BnaA06g24320D, BnaA06g25040D, BnaA06g25180D, BnaA06g25280D, BnaA06g25460D, BnaA06g26970D, BnaA06g27560D, BnaA06g28690D, BnaA06g29110D, BnaA06g29140D, BnaA06g30270D, BnaA06g30590D, BnaA06g30770D, BnaA06g30910D, BnaA06g31920D, BnaA06g32130D, BnaA06g32510D, BnaA06g32750D, BnaA06g32780D, BnaA06g33440D, BnaA06g33660D, BnaA06g34170D, BnaA06g35320D, BnaA06g35330D,
BnaA06g36000D, BnaA06g36230D, BnaA06g36940D, BnaA06g39230D, BnaA06g40000D, BnaA06g40230D, BnaA07g00380D, BnaA07g01300D, BnaA07g01480D, BnaA07g02640D, BnaA07g03680D, BnaA07g03690D, BnaA07g04230D, BnaA07g05190D, BnaA07g06450D, BnaA07g07100D, BnaA07g07190D, BnaA07g07200D, BnaA07g07990D, BnaA07g08800D, BnaA07g09020D, BnaA07g10550D, BnaA07g10770D, BnaA07g11200D, BnaA07g11250D,
BnaA07g11930D, BnaA07g12180D, BnaA07g12720D, BnaA07g13260D, BnaA07g13430D, BnaA07g14970D, BnaA07g15520D, BnaA07g17440D, BnaA07g17530D, BnaA07g18310D, BnaA07g18350D, BnaA07g18690D, BnaA07g19060D, BnaA07g19070D, BnaA07g19610D, BnaA07g19630D, BnaA07g19940D, BnaA07g20920D, BnaA07g20930D, BnaA07g21470D, BnaA07g22610D, BnaA07g22640D, BnaA07g22690D, BnaA07g23050D, BnaA07g23360D,
BnaA07g24360D, BnaA07g26050D, BnaA07g26220D, BnaA07g26250D, BnaA07g26320D, BnaA07g27170D, BnaA07g27570D, BnaA07g27710D, BnaA07g28210D, BnaA07g29410D, BnaA07g29860D, BnaA07g31960D, BNAA07G32260D, BnaA07g32350D, BnaA07g32480D, BnaA07g33100D, BnaA07g33670D, BnaA07g34290D, BnaA07g34310D, BnaA07g35230D, BnaA07g35990D, BnaA07g36140D, BnaA07g36260D, BnaA07g36770D, BnaA07g36900D,
BnaA07g37640D, BnaA07g38100D, BnaA07g38620D, BnaA07g38830D, BnaA07g38940D, BnaA08g00100D, BnaA08g00380D, BnaA08g01960D, BnaA08g02140D, BnaA08g02200D, BnaA08g04840D, BnaA08g05560D, BnaA08g06600D, BnaA08g08100D, BnaA08g08350D, BnaA08g08360D, BnaA08g08430D, BnaA08g10290D, BnaA08g10640D, BnaA08g11190D, BnaA08g11610D, BnaA08g12630D, BnaA08g12840D, BnaA08g13700D, BNAA08G13800D,
BnaA08g13900D, BnaA08g14920D, BnaA08g15820D, BnaA08g15970D, BnaA08g16720D, BnaA08g17710D, BnaA08g18610D, BnaA08g19000D, BnaA08g19240D, BnaA08g19560D, BnaA08g19710D, BnaA08g19970D, BnaA08g20440D, BnaA08g21250D, BnaA08g21260D, BnaA08g21560D, BnaA08g21810D, BnaA08g22260D, BnaA08g23100D, BnaA08g23510D, BnaA08g23520D, BnaA08g23710D, BnaA08g23720D, BnaA08g23820D, BnaA08g24200D,
BnaA08g24380D, BnaA08g24640D, BnaA08g24710D, BnaA08g25550D, BnaA08g25750D, BnaA08g27350D, BnaA08g27460D, BnaA08g27660D, BnaA08g28760D, BnaA08g29160D, BnaA08g29890D, BnaA08g29940D, BnaA08g30790D, BNAA08G31220D, BnaA09g00580D, BnaA09g01570D, BnaA09g01630D, BnaA09g01860D, BnaA09g04310D, BnaA09g04560D, BnaA09g04850D, BnaA09g05170D, BnaA09g05260D, BnaA09g05310D, BnaA09g05460D,
BnaA09g05750D, BnaA09g06070D, BnaA09g06400D, BnaA09g06410D, BnaA09g06780D, BnaA09g07100D, BnaA09g07510D, BnaA09g08480D, BnaA09g08490D, BnaA09g09230D, BnaA09g09350D, BnaA09g09770D, BnaA09g09970D, BnaA09g10830D, BnaA09g10840D, BnaA09g11140D, BnaA09g11370D, BnaA09g11970D, BnaA09g12660D, BnaA09g14800D, BnaA09g15220D, BnaA09g15880D, BnaA09g16790D, BnaA09g17600D, BnaA09g17970D,
BnaA09g17990D, BnaA09g18250D, BNAA09G18520D, BnaA09g19240D, BnaA09g23360D, BnaA09g23460D, BnaA09g23790D, BnaA09g24790D, BnaA09g24940D, BnaA09g24960D, BnaA09g25140D, BnaA09g28190D, BnaA09g28240D, BnaA09g28850D, BnaA09g29460D, BnaA09g29940D, BnaA09g31610D, BnaA09g31630D, BnaA09g31700D, BnaA09g32600D, BnaA09g32880D, BnaA09g33830D, BnaA09g33840D, BnaA09g34020D, BnaA09g34480D,
BnaA09g35330D, BnaA09g36870D, BnaA09g40670D, BnaA09g41010D, BnaA09g41600D, BnaA09g42220D, BnaA09g43320D, BnaA09g44360D, BnaA09g44990D, BnaA09g45000D, BnaA09g45900D, BnaA09g47090D, BnaA09g47630D, BnaA09g47800D, BnaA09g47890D, BnaA09g47900D, BnaA09g48120D, BnaA09g49250D, BnaA09g49550D, BnaA09g49950D, BnaA09g49980D, BnaA09g50680D, BnaA09g50700D, BnaA09g50720D, BnaA09g50730D,
BnaA09g51150D, BnaA09g51450D, BnaA09g52470D, BnaA09g52610D, BnaA09g52830D, BnaA09g52910D, BnaA09g53390D, BnaA09g53960D, BnaA09g55630D, BnaA09g55670D, BnaA09g55980D, BnaA09g56040D, BnaA09g56510D, BnaA09g56810D, BnaA09g57000D, BnaA10g01420D, BnaA10g01430D, BnaA10g02980D, BnaA10g03340D, BnaA10g03880D, BnaA10g03890D, BnaA10g04150D, BnaA10g04230D, BnaA10g04470D, BnaA10g04540D,
BnaA10g06440D, BnaA10g07400D, BnaA10g07410D, BnaA10g07950D, BnaA10g08210D, BnaA10g08420D, BnaA10g08430D, BnaA10g09160D, BnaA10g10280D, BnaA10g10880D, BnaA10g11090D, BnaA10g11290D, BnaA10g11870D, BnaA10g11930D, BnaA10g12030D, BnaA10g12040D, BnaA10g12260D, BnaA10g12760D, BnaA10g14040D, BnaA10g14450D, BnaA10g14540D, BnaA10g14550D, BnaA10g14670D, BnaA10g14860D, BnaA10g15290D,
BnaA10g15300D, BnaA10g15380D, BNAA10G15770D, BnaA10g15960D, BnaA10g15980D, BnaA10g16060D, BnaA10g16380D, BnaA10g16400D, BnaA10g16510D, BnaA10g16930D, BnaA10g17420D, BnaA10g17630D, BnaA10g17690D, BnaA10g18610D, BnaA10g20010D, BnaA10g20020D, BnaA10g20370D, BnaA10g20980D, BnaA10g21060D, BnaA10g21160D, BnaA10g21420D, BnaA10g21590D, BnaA10g21890D, BnaA10g22560D, BnaA10g22840D,
BnaA10g22900D, BnaA10g23220D, BnaA10g23250D, BnaA10g23260D, BnaA10g23700D, BnaA10g23710D, BnaA10g24150D, BnaA10g24890D, BnaA10g24930D, BnaA10g25170D, BnaA10g25180D, BnaA10g26920D, BnaA10g27050D, BnaA10g27770D, BnaA10g27950D, BnaA10g29190D, BnaA10g29460D, BnaAnng00840D, BnaAnng01090D, BnaAnng01730D, BnaAnng02010D, BnaAnng02390D, BnaAnng02400D, BnaAnng02610D, BnaAnng04140D,
BnaAnng04670D, BnaAnng04830D, BnaAnng05580D, BnaAnng06270D, BnaAnng06280D, BnaAnng06290D, BnaAnng06610D, BnaAnng06730D, BnaAnng07280D, BnaAnng07290D, BnaAnng07610D, BnaAnng08510D, BnaAnng08870D, BnaAnng09480D, BnaAnng09580D, BnaAnng09860D, BnaAnng10190D, BnaAnng10200D, BnaAnng11150D, BnaAnng11490D, BnaAnng12110D, BnaAnng12340D, BnaAnng13200D, BnaAnng13410D, BnaAnng14130D,
BnaAnng14820D, BnaAnng15200D, BnaAnng15480D, BnaAnng15660D, BnaAnng16350D, BnaAnng16380D, BnaAnng16460D, BnaAnng19180D, BnaAnng19810D, BnaAnng20290D, BnaAnng20390D, BnaAnng21220D, BnaAnng21660D, BnaAnng21700D, BnaAnng23190D, BnaAnng23240D, BnaAnng23470D, BnaAnng23480D, BnaAnng24320D, BnaAnng24710D, BnaAnng25410D, BnaAnng25770D, BnaAnng26410D, BnaAnng26620D, BnaAnng27060D,
BnaAnng27270D, BnaAnng27870D, BnaAnng27950D, BnaAnng28140D, BnaAnng28190D, BnaAnng29420D, BnaAnng29430D, BnaAnng29510D, BnaAnng30360D, BnaAnng31040D, BnaAnng31390D, BnaAnng31640D, BnaAnng32250D, BnaAnng32820D, BnaAnng34580D, BnaAnng35200D, BnaAnng35540D, BnaAnng36060D, BnaAnng36180D, BnaAnng36200D, BnaAnng36490D, BnaAnng37120D, BnaAnng37210D, BnaAnng37270D, BnaAnng37500D,
BnaAnng37840D, BnaAnng38920D, BnaAnng39100D, BnaAnng39600D, BnaC01g00610D, BnaC01g00790D, BnaC01g00840D, BnaC01g01260D, BnaC01g01790D, BnaC01g01900D, BnaC01g02100D, BnaC01g02150D, BnaC01g03710D, BnaC01g04490D, BnaC01g06300D, BnaC01g06310D, BnaC01g07650D, BnaC01g07660D, BnaC01g07910D, BnaC01g08660D, BnaC01g09850D, BnaC01g10160D, BnaC01g10440D, BnaC01g10810D, BnaC01g10860D,
BnaC01g11050D, BnaC01g11510D, BnaC01g12300D, BnaC01g13490D, BnaC01g16700D, BnaC01g17490D, BnaC01g17900D, BnaC01g18820D, BnaC01g20060D, BNAC01G21240D, BnaC01g22040D, BnaC01g24790D, BnaC01g24800D, BnaC01g25220D, BnaC01g25380D, BnaC01g25580D, BnaC01g26020D, BnaC01g26440D, BnaC01g29560D, BnaC01g30070D, BnaC01g32030D, BnaC01g32850D, BnaC01g33100D, BnaC01g33510D, BnaC01g33980D,
BnaC01g34160D, BnaC01g34230D, BnaC01g34830D, BnaC01g36430D, BnaC01g37190D, BnaC01g37230D, BnaC01g37670D, BnaC01g38980D, BnaC01g39210D, BnaC01g40380D, BnaC01g40530D, BnaC01g40800D, BNAC01G41370D, BnaC01g41560D, BnaC01g41640D, BnaC01g44520D, BnaC02g00200D, BnaC02g00290D, BnaC02g00300D, BnaC02g01080D, BnaC02g02280D, BnaC02g02430D, BnaC02g02440D, BnaC02g03880D, BnaC02g04080D,
BnaC02g05000D, BnaC02g05790D, BnaC02g05850D, BnaC02g05870D, BnaC02g06360D, BnaC02g06500D, BnaC02g08310D, BnaC02g08480D, BnaC02g09040D, BnaC02g09230D, BnaC02g09390D, BnaC02g09460D, BnaC02g09630D, BnaC02g10150D, BnaC02g10810D, BnaC02g12070D, BnaC02g12090D, BnaC02g12850D, BnaC02g12860D, BnaC02g12910D, BnaC02g13000D, BnaC02g13280D, BnaC02g13910D, BnaC02g13920D, BnaC02g14110D,
BnaC02g14320D, BnaC02g15020D, BnaC02g15050D, BnaC02g15690D, BnaC02g16130D, BNAC02G16480D, BnaC02g16730D, BnaC02g16910D, BnaC02g18650D, BnaC02g18790D, BnaC02g20040D, BnaC02g21470D, BnaC02g21780D, BnaC02g22230D, BnaC02g22690D, BnaC02g23260D, BnaC02g23600D, BnaC02g23860D, BnaC02g24960D, BnaC02g27190D, BnaC02g27850D, BnaC02g28000D, BnaC02g28050D, BnaC02g29130D, BnaC02g32870D,
BnaC02g33540D, BnaC02g33620D, BnaC02g34430D, BnaC02g36570D, BnaC02g36660D, BnaC02g37650D, BnaC02g38170D, BnaC02g39470D, BnaC02g41280D, BnaC02g41820D, BnaC02g41880D, BnaC02g43570D, BnaC02g43740D, BnaC02g45580D, BnaC02g45720D, BnaC02g47720D, BnaC02g47870D, BnaC02g48330D, BnaC03g01190D, BnaC03g01480D, BnaC03g01630D, BnaC03g01880D, BnaC03g01990D, BnaC03g02010D, BnaC03g02360D,
BnaC03g02370D, BnaC03g02550D, BnaC03g02880D, BnaC03g03630D, BnaC03g04400D, BnaC03g05360D, BnaC03g05660D, BnaC03g06840D, BnaC03g07200D, BnaC03g07640D, BnaC03g07680D, BnaC03g08900D, BnaC03g08910D, BnaC03g09060D, BnaC03g09070D, BnaC03g09460D, BnaC03g09570D, BnaC03g09780D, BnaC03g10010D, BnaC03g10020D, BnaC03g10200D, BnaC03g10560D, BnaC03g10810D, BnaC03g11260D, BnaC03g13840D,
BnaC03g13860D, BnaC03g14550D, BnaC03g14670D, BnaC03g15690D, BnaC03g15880D, BnaC03g16740D, BnaC03g17310D, BnaC03g17620D, BnaC03g19280D, BnaC03g19750D, BnaC03g19770D, BnaC03g19810D, BnaC03g19840D, BnaC03g19870D, BnaC03g20320D, BnaC03g21390D, BnaC03g21440D, BnaC03g21450D, BnaC03g22360D, BnaC03g22380D, BnaC03g22870D, BnaC03g23520D, BnaC03g24130D, BnaC03g24140D, BnaC03g24600D,
BnaC03g25000D, BnaC03g26910D, BnaC03g27090D, BnaC03g27310D, BnaC03g27320D, BnaC03g28490D, BnaC03g29490D, BnaC03g30610D, BNAC03G31450D, BnaC03g33790D, BnaC03g34800D, BnaC03g34810D, BnaC03g35910D, BnaC03g36170D, BnaC03g36730D, BnaC03g38340D, BnaC03g38350D, BnaC03g38530D, BnaC03g38840D, BnaC03g39470D, BnaC03g39550D, BnaC03g40470D, BnaC03g40500D, BnaC03g40780D, BnaC03g41240D,
BnaC03g41520D, BnaC03g41750D, BnaC03g43270D, BnaC03g45350D, BnaC03g45740D, BnaC03g48450D, BnaC03g48520D, BnaC03g48680D, BnaC03g48690D, BnaC03g48700D, BnaC03g48800D, BnaC03g49090D, BnaC03g49120D, BnaC03g49330D, BNAC03G49810D, BnaC03g50300D, BnaC03g50310D, BnaC03g51430D, BnaC03g51740D, BnaC03g52450D, BnaC03g52520D, BnaC03g52750D, BnaC03g53090D, BnaC03g54690D, BnaC03g56080D,
BnaC03g56090D, BnaC03g56640D, BnaC03g56730D, BnaC03g57440D, BnaC03g57460D, BnaC03g57600D, BnaC03g57660D, BnaC03g58260D, BnaC03g58510D, BnaC03g59060D, BnaC03g60370D, BnaC03g60460D, BnaC03g60580D, BnaC03g61780D, BnaC03g63210D, BnaC03g63770D, BnaC03g63800D, BnaC03g65270D, BnaC03g66000D, BnaC03g67920D, BnaC03g70710D, BnaC03g70850D, BnaC03g70860D, BnaC03g71230D, BnaC03g71970D,
BnaC03g72110D, BnaC03g75560D, BnaC03g77030D, BnaC03g77220D, BnaC04g00360D, BnaC04g00530D, BnaC04g00790D, BnaC04g00810D, BnaC04g00890D, BnaC04g02160D, BnaC04g03870D, BnaC04g04200D, BnaC04g04830D, BnaC04g07010D, BnaC04g07100D, BnaC04g07920D, BnaC04g09260D, BnaC04g09840D, BnaC04g10270D, BnaC04g11760D, BNAC04G11890D, BnaC04g12500D, BnaC04g14060D, BnaC04g16810D, BnaC04g17000D,
BnaC04g17710D, BnaC04g19620D, BnaC04g20280D, BnaC04g21190D, BnaC04g22490D, BnaC04g22620D, BNAC04G24950D, BnaC04g24960D, BnaC04g26540D, BnaC04g27280D, BnaC04g27740D, BnaC04g27910D, BnaC04g27970D, BnaC04g28130D, BnaC04g28400D, BnaC04g29180D, BnaC04g29650D, BnaC04g31270D, BnaC04g31470D, BnaC04g31700D, BnaC04g32300D, BnaC04g32980D, BnaC04g33080D, BnaC04g34470D, BnaC04g35070D,
BnaC04g35760D, BnaC04g35800D, BnaC04g36250D, BnaC04g39660D, BnaC04g40370D, BnaC04g40380D, BnaC04g40590D, BnaC04g41110D, BnaC04g41960D, BnaC04g41970D, BnaC04g43020D, BnaC04g44920D, BnaC04g45130D, BnaC04g45880D, BnaC04g46440D, BnaC04g46500D, BnaC04g47530D, BnaC04g47540D, BnaC04g48410D, BnaC04g49210D, BnaC04g49930D, BnaC04g50190D, BnaC04g50760D, BnaC04g50940D, BnaC04g51670D,
BnaC04g51910D, BnaC04g51960D, BnaC04g51970D, BnaC04g52760D, BnaC04g53130D, BnaC04g53310D, BnaC04g53350D, BnaC04g53910D, BnaC04g55420D, BnaC04g55460D, BnaC04g55760D, BnaC04g56260D, BnaC05g00680D, BnaC05g01920D, BnaC05g02470D, BnaC05g02660D, BNAC05G02940D, BnaC05g02950D, BnaC05g03140D, BnaC05g03210D, BnaC05g03330D, BnaC05g03470D, BNAC05G04270D, BnaC05g04460D, BnaC05g04680D,
BnaC05g04730D, BnaC05g06360D, BnaC05g06540D, BnaC05g08230D, BnaC05g08450D, BNAC05G08500D, BnaC05g08690D, BnaC05g09060D, BnaC05g09350D, BnaC05g10140D, BnaC05g10220D, BnaC05g10710D, BnaC05g12070D, BnaC05g12390D, BnaC05g13470D, BnaC05g14180D, BnaC05g14260D, BnaC05g14500D, BnaC05g14620D, BnaC05g14890D, BNAC05G15020D, BnaC05g16200D, BnaC05g16290D, BnaC05g16610D, BNAC05G16910D,
BnaC05g17760D, BnaC05g18680D, BnaC05g18690D, BnaC05g19390D, BnaC05g19680D, BnaC05g19860D, BnaC05g20960D, BnaC05g21020D, BnaC05g21030D, BnaC05g23820D, BNAC05G25100D, BnaC05g25930D, BnaC05g25940D, BnaC05g29420D, BnaC05g29940D, BnaC05g30450D, BnaC05g30500D, BnaC05g31140D, BnaC05g31190D, BnaC05g31440D, BnaC05g32790D, BnaC05g33010D, BnaC05g33090D, BnaC05g33240D, BnaC05g33830D,
BnaC05g35520D, BnaC05g35670D, BnaC05g37640D, BnaC05g39060D, BnaC05g39940D, BnaC05g40060D, BnaC05g40580D, BnaC05g41580D, BnaC05g41930D, BnaC05g42350D, BnaC05g42360D, BnaC05g42650D, BnaC05g42660D, BnaC05g43030D, BnaC05g43240D, BnaC05g43300D, BnaC05g43310D, BnaC05g43360D, BnaC05g44430D, BnaC05g44440D, BnaC05g44840D, BnaC05g44850D, BnaC05g45050D, BnaC05g45610D, BnaC05g45670D,
BnaC05g45680D, BNAC05G45890D, BnaC05g46520D, BnaC05g46550D, BnaC05g49480D, BnaC05g49510D, BnaC05g50510D, BnaC05g51820D, BnaC05g51930D, BnaC06g00940D, BnaC06g01530D, BnaC06g01650D, BnaC06g01880D, BnaC06g02480D, BnaC06g02590D, BnaC06g03480D, BnaC06g03650D, BnaC06g04600D, BnaC06g05480D, BnaC06g05850D, BNAC06G06560D, BnaC06g07550D, BnaC06g08850D, BnaC06g08900D, BnaC06g08920D,
BnaC06g09460D, BnaC06g10170D, BnaC06g10300D, BnaC06g10690D, BnaC06g11150D, BnaC06g11570D, BnaC06g11600D, BnaC06g13730D, BnaC06g14230D, BnaC06g14830D, BnaC06g14840D, BnaC06g15660D, BnaC06g16180D, BnaC06g16270D, BnaC06g16320D, BnaC06g16650D, BnaC06g16710D, BnaC06g17240D, BnaC06g17310D, BnaC06g17630D, BNAC06G17700D, BnaC06g17730D, BnaC06g17770D, BnaC06g18210D, BnaC06g18220D,
BnaC06g18410D, BnaC06g18890D, BNAC06G18900D, BnaC06g18910D, BnaC06g19990D, BnaC06g20210D, BnaC06g20320D, BnaC06g20910D, BnaC06g20920D, BnaC06g21380D, BnaC06g21820D, BnaC06g23080D, BnaC06g23100D, BnaC06g23280D, BnaC06g23360D, BnaC06g23380D, BnaC06g23550D, BnaC06g24320D, BnaC06g25340D, BnaC06g25500D, BnaC06g26800D, BnaC06g27360D, BnaC06g27950D, BnaC06g28250D, BnaC06g28300D,
BnaC06g28400D, BnaC06g28910D, BnaC06g29220D, BnaC06g29840D, BnaC06g29980D, BnaC06g30330D, BnaC06g31460D, BnaC06g33200D, BnaC06g33360D, BNAC06G33620D, BnaC06g34750D, BnaC06g35280D, BnaC06g36640D, BnaC06g36950D, BnaC06g37980D, BnaC06g38880D, BnaC06g39750D, BnaC06g40150D, BnaC06g40420D, BnaC06g41790D, BnaC06g42710D, BnaC07g00340D, BnaC07g00400D, BnaC07g00890D, BnaC07g00900D,
BnaC07g01860D, BnaC07g03710D, BnaC07g04030D, BnaC07g05020D, BnaC07g05700D, BnaC07g05780D, BnaC07g05790D, BnaC07g06500D, BnaC07g08590D, BnaC07g08600D, BnaC07g08810D, BnaC07g09190D, BnaC07g09900D, BnaC07g10820D, BnaC07g11440D, BnaC07g11450D, BnaC07g11800D, BnaC07g13720D, BnaC07g14150D, BnaC07g14910D, BnaC07g15130D, BnaC07g15460D, BnaC07g16400D, BnaC07g16790D, BnaC07g17320D,
BnaC07g17730D, BnaC07g18980D, BnaC07g19120D, BnaC07g23360D, BnaC07g23740D, BnaC07g24290D, BnaC07g24650D, BnaC07g25200D, BnaC07g26200D, BnaC07g26780D, BnaC07g28430D, BnaC07g29080D, BnaC07g29440D, BnaC07g30980D, BnaC07g31280D, BnaC07g31600D, BnaC07g31680D, BnaC07g31690D, BnaC07g31880D, BnaC07g32340D, BnaC07g32510D, BnaC07g32980D, BnaC07g33440D, BnaC07g36190D, BnaC07g36200D,
BnaC07g36450D, BnaC07g36490D, BnaC07g36570D, BnaC07g37530D, BnaC07g38960D, BnaC07g39630D, BnaC07g41290D, BnaC07g41400D, BnaC07g41410D, BnaC07g41750D, BnaC07g41860D, BnaC07g43040D, BnaC07g43660D, BnaC07g44660D, BnaC07g44840D, BnaC07g45620D, BnaC07g46240D, BnaC07g46280D, BnaC07g46800D, BnaC07g47710D, BnaC07g48450D, BnaC07g48790D, BnaC07g49380D, BnaC07g49780D, BnaC07g50200D,
BnaC07g51240D, BnaC08g00430D, BnaC08g01090D, BnaC08g01170D, BnaC08g01430D, BnaC08g01940D, BnaC08g02230D, BnaC08g06380D, BnaC08g06700D, BnaC08g07710D, BnaC08g08840D, BnaC08g09390D, BnaC08g09970D, BnaC08g11740D, BnaC08g12750D, BnaC08g12820D, BNAC08G12960D, BnaC08g14810D, BnaC08g15110D, BnaC08g16820D, BnaC08g17020D, BnaC08g17030D, BnaC08g17600D, BnaC08g18230D, BnaC08g18450D,
BnaC08g19110D, BnaC08g19580D, BnaC08g19590D, BnaC08g19720D, BnaC08g19850D, BnaC08g20790D, BnaC08g21090D, BnaC08g21260D, BnaC08g21270D, BnaC08g21390D, BnaC08g23750D, BNAC08G23800D, BnaC08g24050D, BnaC08g24170D, BnaC08g24610D, BnaC08g24710D, BnaC08g25390D, BnaC08g25410D, BnaC08g25520D, BnaC08g25530D, BnaC08g25570D, BnaC08g26430D, BnaC08g26670D, BnaC08g28540D, BnaC08g28550D,
BnaC08g28560D, BnaC08g28880D, BnaC08g29470D, BnaC08g31060D, BnaC08g31270D, BnaC08g31350D, BnaC08g31410D, BnaC08g32080D, BnaC08g32720D, BnaC08g33320D, BnaC08g34760D, BnaC08g35140D, BnaC08g36720D, BnaC08g36910D, BnaC08g37070D, BnaC08g37340D, BnaC08g37490D, BnaC08g37740D, BnaC08g37750D, BnaC08g38960D, BnaC08g39620D, BnaC08g39970D, BNAC08G40100D, BnaC08g40110D, BnaC08g41150D,
BnaC08g41290D, BnaC08g42320D, BnaC08g43710D, BnaC08g43930D, BnaC08g43940D, BnaC08g44720D, BnaC08g44810D, BnaC08g45540D, BNAC08G45960D, BnaC08g46920D, BnaC08g47070D, BnaC08g48140D, BnaC08g48150D, BnaC08g48330D, BnaC08g48950D, BnaC09g00720D, BnaC09g00800D, BnaC09g01300D, BnaC09g02920D, BnaC09g04010D, BnaC09g04390D, BnaC09g05040D, BnaC09g05230D, BnaC09g05280D, BnaC09g05830D,
BnaC09g06810D, BnaC09g06980D, BnaC09g07250D, BnaC09g07810D, BnaC09g07870D, BnaC09g09330D, BnaC09g09630D, BnaC09g09730D, BnaC09g09790D, BnaC09g09880D, BnaC09g10020D, BnaC09g10540D, BnaC09g10550D, BnaC09g10730D, BnaC09g11810D, BnaC09g12360D, BnaC09g12810D, BnaC09g13830D, BnaC09g16200D, BnaC09g17130D, BnaC09g18090D, BnaC09g18720D, BnaC09g18800D, BnaC09g19590D, BnaC09g19730D,
BnaC09g19800D, BnaC09g20360D, BnaC09g22540D, BnaC09g24510D, BnaC09g26590D, BnaC09g26760D, BnaC09g27480D, BnaC09g29400D, BnaC09g29420D, BnaC09g30490D, BnaC09g31440D, BnaC09g32010D, BnaC09g32030D, BnaC09g32890D, BnaC09g32980D, BnaC09g33280D, BnaC09g33640D, BnaC09g33690D, BNAC09G33700D, BnaC09g33920D, BNAC09G36830D, BnaC09g36840D, BnaC09g37230D, BnaC09g38350D, BnaC09g38570D,
BnaC09g38770D, BnaC09g39280D, BnaC09g39370D, BnaC09g40070D, BnaC09g41100D, BnaC09g41150D, BnaC09g42650D, BnaC09g43720D, BNAC09G43730D, BnaC09g45010D, BnaC09g45090D, BnaC09g45340D, BnaC09g45530D, BnaC09g45780D, BnaC09g46520D, BnaC09g46840D, BnaC09g47730D, BnaC09g47790D, BnaC09g47820D, BnaC09g47830D, BnaC09g47840D, BnaC09g48420D, BnaC09g48440D, BnaC09g49010D, BnaC09g49680D,
BnaC09g49820D, BnaC09g51310D, BnaC09g52040D, BnaC09g52980D, BnaC09g53550D, BnaC09g53610D, BnaC09g53760D, BnaCnng00030D, BnaCnng00380D, BnaCnng01070D, BNACNNG01430D, BnaCnng01780D, BnaCnng01970D, BnaCnng03120D, BnaCnng03200D, BnaCnng03210D, BnaCnng03610D, BnaCnng04780D, BnaCnng04930D, BnaCnng04950D, BnaCnng05930D, BnaCnng05940D, BnaCnng06230D, BnaCnng06280D, BnaCnng06350D,
BnaCnng08000D, BnaCnng09290D, BnaCnng09560D, BnaCnng10040D, BnaCnng10190D, BnaCnng10890D, BnaCnng11920D, BnaCnng11980D, BnaCnng11990D, BnaCnng12170D, BnaCnng12650D, BnaCnng12850D, BnaCnng13300D, BnaCnng15720D, BnaCnng15820D, BnaCnng17180D, BnaCnng17460D, BnaCnng18330D, BnaCnng18610D, BnaCnng18620D, BnaCnng19770D, BnaCnng20980D, BnaCnng21070D, BnaCnng21650D, BnaCnng21880D,
BnaCnng23070D, BnaCnng23940D, BnaCnng24360D, BnaCnng24510D, BnaCnng24550D, BnaCnng25900D, BnaCnng25960D, BnaCnng28500D, BnaCnng29200D, BnaCnng30750D, BnaCnng31410D, BnaCnng31980D, BnaCnng31990D, BnaCnng32500D, BnaCnng32620D, BnaCnng32700D, BnaCnng33430D, BnaCnng33590D, BnaCnng34610D, BnaCnng35050D, BnaCnng35060D, BnaCnng36360D, BnaCnng37510D, BnaCnng38240D, BNACNNG38790D,
BnaCnng39140D, BnaCnng39170D, BnaCnng39710D, BnaCnng39830D, BnaCnng39920D, BnaCnng40770D, BnaCnng41160D, BnaCnng41510D, BNACNNG41560D, BnaCnng42440D, BnaCnng43280D, BnaCnng43800D, BnaCnng44620D, BnaCnng45320D, BnaCnng45460D, BnaCnng46350D, BnaCnng46430D, BnaCnng46900D, BnaCnng48150D, BnaCnng48720D, BnaCnng49640D, BnaCnng50980D, BnaCnng51910D, BnaCnng52150D, BnaCnng52650D,
BnaCnng53890D, BnaCnng54190D, BNACNNG54850D, BnaCnng55240D, BnaCnng56450D, BnaCnng56480D, BnaCnng56500D, BnaCnng58860D, BnaCnng59200D, BnaCnng59400D, BnaCnng59700D, BnaCnng60180D, BnaCnng60350D, BnaCnng60410D, BnaCnng60760D, BnaCnng61740D, BnaCnng61850D, BnaCnng64450D, BnaCnng64470D, BnaCnng64710D, BnaCnng64750D, BnaCnng64840D, BnaCnng65080D, BnaCnng65440D, BnaCnng65530D,
BnaCnng66190D, BnaCnng66390D, BnaCnng66540D, BnaCnng67990D, BnaCnng68440D, BnaCnng69150D, BnaCnng69370D, BnaCnng69700D, BnaCnng70760D, BnaCnng71550D, BnaCnng71620D, BnaCnng72580D, BnaCnng75930D, BnaCnng75980D, BnaCnng76110D, BnaCnng77060D, BnaCnng78420D, BnaCnng78500D, BnaUnng02050D, BnaUnng02130D, BnaUnng02540D, BnaUnng02810D, BnaUnng04280D, BnaUnng04290D
